Organism: Pseudoselenomonas caprae. Proteins placed by automatic annotation (unreviewed entries).

Sub-pathway: 5-aminolevulinate from L-glutamyl-tRNA(Glu)
Step 1 of 2: glutamyl-tRNA reductase (EC 1.2.1.70). Genes: hemA (FZ041_10000, A0A5D6WLP2)
  (S)-4-amino-5-oxopentanoate + tRNA(Glu) + NADP(+) = L-glutamyl-tRNA(Glu) + NADPH + H(+) [RHEA:12344]
Step 2 of 2: glutamate-1-semialdehyde 2,1-aminomutase (EC 5.4.3.8). Genes: hemL (FZ041_10020, A0A5D6WK41)
  (S)-4-amino-5-oxopentanoate = 5-aminolevulinate [RHEA:14265]

Sub-pathway: coproporphyrinogen-III from 5-aminolevulinate
Step 1 of 4: porphobilinogen synthase (EC 4.2.1.24). Genes: hemB (FZ041_10015, A0A5D6WH42)
  2 5-aminolevulinate = porphobilinogen + 2 H2O + H(+) [RHEA:24064]

Pathway: protoporphyrin-IX biosynthesis (porphyrin-containing compound metabolism) in Pseudoselenomonas caprae.
